EMBL GEMs Siansivirga zeaxanthinifaciens CC SAMT 1: Transport, Outer Membrane Porin
Organism: Siansivirga zeaxanthinifaciens CC SAMT 1
57 reactions and 6 genes.
The model file names no subsystems; reactions are grouped by the subsystem or pathway that their identifiers have in BiGG, VMH, KEGG or MetaCyc, so a group may be only a fragment of its pathway.

- Acetate [extracellular space] ⇌ Acetate [periplasm]. Acetate transport via diffusion (extracellular to periplasm), encoded by WP_044637161.1 or WP_044637753.1.
- L-Asparagine [extracellular space] ⇌ L-Asparagine [periplasm]. L-asparagine transport via diffusion (extracellular to periplasm), no gene assigned.
- Butyrate (n-C4:0) [extracellular space] ⇌ Butyrate (n-C4:0) [periplasm]. Butyrate transport via diffusion (extracellular to periplasm), encoded by WP_044637161.1 or WP_044637753.1.
- Calcium [extracellular space] ⇌ Calcium [periplasm]. Calcium (Ca+2) transport via diffusion (extracellular to periplasm) (EC 3.6.3.8), encoded by WP_044637161.1 or WP_044637753.1.
- Cadmium [extracellular space] ⇌ Cadmium [periplasm]. Cadmium (Cd+2) transport via diffusion (extracellular to periplasm), encoded by WP_044637161.1 or WP_044637753.1.
- Cellobiose [extracellular space] ⇌ Cellobiose [periplasm]. Cellobiose transport transport via diffusion extracellular to periplasm, encoded by WP_044638710.1.
- Cellobiose [periplasm] → Cellobiose [cytosol]. Cellobiose transport via permease, no gene assigned.
- Chloride [extracellular space] ⇌ Chloride [periplasm]. Chloride (Cl-1) transport via diffusion (extracellular to periplasm), encoded by WP_044637161.1 or WP_044637753.1.
- CO2 [extracellular space] ⇌ CO2 [periplasm]. CO2 transport via diffusion (extracellular to periplasm), encoded by WP_044637161.1 or WP_044637753.1.
- Cu2+ [extracellular space] ⇌ Cu2+ [periplasm]. Copper (Cu+2) transport via diffusion (extracellular to periplasm), encoded by WP_044637161.1 or WP_044637753.1.
- D-Alanine [extracellular space] ⇌ D-Alanine [periplasm]. D-Alanine transport via diffusion (extracellular to periplasm), no gene assigned.
- D Arabinose [extracellular space] ⇌ D Arabinose [periplasm]. D-arabinose transport via diffusion (extracellular to periplasm), encoded by WP_044638710.1.
- Ethanol [extracellular space] ⇌ Ethanol [periplasm]. Ethanol transport via diffusion (extracellular to periplasm), encoded by WP_044637161.1 or WP_044637753.1.
- Fe2+ [extracellular space] ⇌ Fe2+ [periplasm]. Iron (II) transport via diffusion (extracellular to periplasm), encoded by WP_044637161.1 or WP_044637753.1.
- Fe3+ [extracellular space] ⇌ Fe3+ [periplasm]. Iron (III) transport via diffusion (extracellular to periplasm), encoded by WP_044637161.1 or WP_044637753.1.
- Formate [extracellular space] ⇌ Formate [periplasm]. Formate transport via diffusion (extracellular to periplasm), encoded by WP_044637161.1 or WP_044637753.1.
- D-Fructose [extracellular space] ⇌ D-Fructose [periplasm]. D-fructose transport via diffusion (extracellular to periplasm), no gene assigned.
- L-Fucose [extracellular space] ⇌ L-Fucose [periplasm]. L-fucose transport via diffusion (extracellular to periplasm), no gene assigned.
- D-Glucose 1-phosphate [extracellular space] ⇌ D-Glucose 1-phosphate [periplasm]. D-glucose 1-phosphate transport via diffusion, no gene assigned.
- Sn-Glycero-3-phosphoethanolamine [extracellular space] ⇌ Sn-Glycero-3-phosphoethanolamine [periplasm]. Glycero-3-phosphoethanolamine transport via diffusion (extracellular to periplasm), no gene assigned.
- Alpha-D-Galactose 1-phosphate [extracellular space] ⇌ Alpha-D-Galactose 1-phosphate [periplasm]. D-galactose 1-phosphate transport via diffusion (extracellular to periplasm), no gene assigned.
- D-Galactose [extracellular space] ⇌ D-Galactose [periplasm]. D-galactose transport via diffusion (extracellular to periplasm), no gene assigned.
- D-Galacturonate [extracellular space] ⇌ D-Galacturonate [periplasm]. D-galacturonate transport via diffusion (extracellular to periplasm), encoded by WP_044637161.1 or WP_044637753.1.
- D-Gluconate [extracellular space] ⇌ D-Gluconate [periplasm]. D-gluconate transport via diffusion (extracellular to periplasm), no gene assigned.
- D-Glucose [extracellular space] ⇌ D-Glucose [periplasm]. Glucose transport via diffusion (extracellular to periplasm), no gene assigned.
- D-Glucuronate [extracellular space] ⇌ D-Glucuronate [periplasm]. D-glucuronat transport via diffusion (extracellular to periplasm), encoded by WP_044637161.1 or WP_044637753.1.
- L-Glutamine [extracellular space] ⇌ L-Glutamine [periplasm]. L-glutamine transport via diffusion (extracellular to periplasm), no gene assigned.
- Glycerol [extracellular space] ⇌ Glycerol [periplasm]. Glycerol transport via diffusion (extracellular to periplasm), encoded by WP_044637161.1 or WP_044637753.1.
- H2O [extracellular space] ⇌ H2O [periplasm]. H2O transport via diffusion (extracellular to periplasm), encoded by WP_044637161.1 or WP_044637465.1 or WP_044637753.1 or WP_044638830.1 or WP_084708909.1 (can also be spontaneous).
- Hydrogen sulfide [extracellular space] ⇌ Hydrogen sulfide [periplasm]. H2s transport via diffusion (extracellular to periplasm), no gene assigned.
- H2 [extracellular space] ⇌ H2 [periplasm]. Hydrogen transport via diffusion (extracellular to periplasm), encoded by WP_044637161.1 or WP_044637753.1.
- H+ [extracellular space] ⇌ H+ [periplasm]. Proton transport via diffusion (extracellular to periplasm), encoded by WP_044637161.1 or WP_044637753.1.
- Hypoxanthine [extracellular space] ⇌ Hypoxanthine [periplasm]. Hypoxanthine transport via diffusion (extracellular to periplasm), encoded by WP_044637161.1 or WP_044637753.1.
- L-Isoleucine [extracellular space] ⇌ L-Isoleucine [periplasm]. L-isoleucine transport via diffusion (extracellular to periplasm), encoded by WP_044637161.1 or WP_044637753.1.
- Myo-Inositol [extracellular space] ⇌ Myo-Inositol [periplasm]. Inositol transport via diffusion (extracellular to periplasm), no gene assigned.
- Potassium [extracellular space] ⇌ Potassium [periplasm]. Potassium transport via diffusion (extracellular to periplasm), encoded by WP_044637161.1 or WP_044637753.1.
- L-alanine-L-glutamate [extracellular space] ⇌ L-alanine-L-glutamate [periplasm]. L-alanyl-L-glutamate transport via diffusion (extracellular to periplasm), no gene assigned.
- L-Leucine [extracellular space] ⇌ L-Leucine [periplasm]. L-leucine transport via diffusion (extracellular to periplasm), encoded by WP_044637161.1 or WP_044637753.1.
- Methanol [extracellular space] ⇌ Methanol [periplasm]. Methanol transport via diffusion (extracellular to periplasm), encoded by WP_044637161.1 or WP_044637753.1.
- Magnesium [extracellular space] ⇌ Magnesium [periplasm]. Magnesium (Mg+2) transport via diffusion (extracellular to periplasm), encoded by WP_044637161.1 or WP_044637753.1.
- Sodium [extracellular space] ⇌ Sodium [periplasm]. Sodium transport via diffusion (extracellular to periplasm), encoded by WP_044637161.1 or WP_044637753.1.
- Ammonium [extracellular space] ⇌ Ammonium [periplasm]. Ammonia transport via diffusion (extracellular to periplasm), encoded by WP_044637161.1 or WP_044637753.1 (can also be spontaneous).
- Nickel [extracellular space] ⇌ Nickel [periplasm]. Nickel transport via diffusion (extracellular to periplasm), encoded by WP_044637161.1 or WP_044637753.1.
- Nitrite [extracellular space] ⇌ Nitrite [periplasm]. Nitrite transport via diffusion (extracellular to periplasm), encoded by WP_044637161.1 or WP_044637753.1.
- Nitrate [extracellular space] ⇌ Nitrate [periplasm]. Nitrate transport via diffusion (extracellular to periplasm), encoded by WP_044637161.1 or WP_044637753.1.
- Phosphate [extracellular space] ⇌ Phosphate [periplasm]. Phosphate transport via diffusion (extracellular to periplasm), encoded by WP_044637161.1 or WP_044637753.1.
- Propionate (n-C3:0) [extracellular space] ⇌ Propionate (n-C3:0) [periplasm]. Propionate transport via diffusion, encoded by WP_044637161.1 or WP_044637753.1.
- L-Prolinylglycine [extracellular space] ⇌ L-Prolinylglycine [periplasm]. L-Prolinylglycine transport via diffusion (extracellular to periplasm), no gene assigned.
- Pyruvate [extracellular space] ⇌ Pyruvate [periplasm]. Pyruvate transport via diffusion (extracellular to periplasm), encoded by WP_044637161.1 or WP_044637753.1.
- Raffinose [extracellular space] ⇌ Raffinose [periplasm]. Raffinose transport transport via diffusion extracellular to periplasm, encoded by WP_044638710.1.
- L-Rhamnose [extracellular space] ⇌ L-Rhamnose [periplasm]. L-rhamnose transport via diffusion (extracellular to periplasm), no gene assigned.
- Sulfite [extracellular space] ⇌ Sulfite [periplasm]. Sulfite transport via diffusion (extracellular to periplasm), encoded by WP_044637161.1 or WP_044637753.1.
- Sulfate [extracellular space] ⇌ Sulfate [periplasm]. Sulfate transport via diffusion (extracellular to periplasm), encoded by WP_044637161.1 or WP_044637753.1.
- Thiosulfate [extracellular space] ⇌ Thiosulfate [periplasm]. Thiosulfate transport via diffusion (extracellular to periplasm), encoded by WP_044637161.1 or WP_044637753.1.
- L-Valine [extracellular space] ⇌ L-Valine [periplasm]. L-valine transport via diffusion (extracellular to periplasm), encoded by WP_044637161.1 or WP_044637753.1.
- D-Xylose [extracellular space] ⇌ D-Xylose [periplasm]. D-xylose transport via diffusion (extracellular to periplasm), no gene assigned.
- Zinc [extracellular space] ⇌ Zinc [periplasm]. Zinc (Zn+2) transport via diffusion (extracellular to periplasm), encoded by WP_044637161.1 or WP_044637753.1.

Genes: WP_044637161.1, WP_044637753.1, WP_044638710.1, WP_044637465.1, WP_044638830.1, WP_084708909.1